Hydrolases: acting on ester bonds (EC 3.1) in the metabolic network rhea_LEIMA of Leishmania major

- protein-tyrosine-phosphatase: L-tyrosyl-[protein] + phosphate <=> rheaG:10137 + H2O [generic compartment 1]. Genes: LMJF_16_0230. EC 3.1.3.48
- D-aminoacyl-tRNA deacylase: a tRNA + a D-alpha-amino acid <=> a D-aminoacyl-tRNA + H2O [generic compartment 1]. Genes: LMJF_36_2730. EC 3.1.1.96
- D-aminoacyl-tRNA deacylase: glycyl-tRNA(Ala) + H2O <=> tRNA(Ala) + glycine [generic compartment 1]. Genes: LMJF_36_2730. EC 3.1.1.96
